Butanoate metabolism in Filifactor alocis ATCC 35896

Class: Lipid metabolism. Proteins placed by automatic annotation (unreviewed entries).

Other members. Genes: HMPREF0389_00746 (D6GPX3)
